Multi-process regulation > phosphatidylinositol and inositol phosphate system > degradation > SAC phosphoinositide phosphatase activities > SAC-group-I phosphoinositide 3,5-phosphatase
Beta vulgaris, MapMan bin assignment (PLAZA 5.0)

Identifier: 27.5.2.7.1
Parent bin: Multi-process regulation > phosphatidylinositol and inositol phosphate system > degradation > SAC phosphoinositide phosphatase activities

Genes assigned to this bin (4):
EL10Ac7g16463, EL10Ac7g16464, EL10Ac8g18964, EL10Ac1g00120
